N(7)-methylguanine-tRNA biosynthesis in Bartonella fuyuanensis

Class: tRNA modification. Proteins placed by automatic annotation (unreviewed entries).

Member: tRNA (guanine(46)-N(7))-methyltransferase (EC 2.1.1.33). Genes: trmB (GGR08_000728, A0A840E2L4)
  guanosine(46) in tRNA + S-adenosyl-L-methionine = N(7)-methylguanosine(46) in tRNA + S-adenosyl-L-homocysteine [RHEA:42708]
